OB01G37620 targets
Oryza brachyantha, PlantRegMap

Method: promoter scan with the factor's binding motif, no further support

Genes with the motif in their promoter (1317):
OB12G20460, OB08G30080, OB03G18840, OB03G28510, OB09G17600, OB12G26900, OB01G22990, OB02G40140, EPlOBRG00000001128, OB08G26940, OB10G12660, OB09G12220, OB08G20410, OB04G37400, OB06G12520, OB01G49430, OB08G27650, EPlOBRG00000001690, OB12G14470, OB07G12080, OB10G11430, OB07G19540, OB05G22710, OB05G10510, OB04G18450,
EPlOBRG00000002002, OB07G17690, OB02G12830, OB10G20850, OB06G28920, OB0083G10050, OB04G11280, OB03G31040, OB02G37860, OB12G26300, OB05G13840, OB10G11720, OB07G12820, OB11G10920, OB04G35020, OB05G15230, OB01G23080, OB04G19730, OB01G55160, OB04G27030, OB02G14570, OB07G17820, OB04G29410, OB01G29340, OB04G13070,
EPlOBRG00000002122, OB06G28820, OB12G18230, OB05G12120, OB10G26530, OB01G10550, OB10G13770, OB06G35470, OB04G23690, OB12G10360, OB04G37120, OB08G12640, OB11G15850, OB10G20840, EPlOBRG00000000849, OB09G14560, OB0085G10020, OB01G33720, OB02G12070, OB05G32880, OB01G33450, OB11G17450, OB08G14400, OB08G28160, OB03G16810,
OB05G11380, OB08G20590, OB06G10420, OB06G20360, OB11G13610, OB11G13580, OB03G10140, OB01G28540, OB10G11810, OB07G18810, OB07G22620, OB12G13350, OB05G10930, OB07G12110, OB06G31640, OB04G10450, OB06G29110, OB12G13280, OB06G22760, OB02G39650, OB01G30030, OB03G20070, OB07G21140, OB01G29370, OB02G32810,
EPlOBRG00000000555, EPlOBRG00000001448, EPlOBRG00000002121, OB10G25510, OB01G21070, OB06G30820, OB06G16450, OB05G24270, OB01G55070, OB11G12250, OB09G25130, OB05G31670, OB08G21890, OB12G10880, OB12G15120, OB03G30400, OB05G35600, OB02G35010, OB05G34700, OB07G25260, OB06G29100, OB04G11090, OB05G31840, OB10G25040, OB04G21650,
OB07G18430, OB01G24670, OB01G11940, OB07G28780, OB03G13840, OB03G43040, OB05G17030, OB03G48490, OB05G30250, OB01G41670, OB10G16060, OB01G11880, OB03G38680, OB05G12230, OB02G32040, EPlOBRG00000000970, OB07G31380, OB04G31690, OB08G13900, OB06G26520, OB09G21260, OB03G39760, OB04G12290, OB03G47080, OB05G13150,
OB10G13040, OB02G19800, OB03G28270, OB01G54710, OB01G17090, OB02G27310, OB03G21300, OB02G10330, OB04G12250, OB07G11160, OB12G12410, OB04G15020, OB01G15560, OB12G21900, OB03G24040, OB03G39540, OB01G16800, OB10G10580, EPlOBRG00000000535, OB11G18850, OB01G46590, OB08G29400, OB05G19060, OB05G11250, OB05G33220,
OB0044G10270, OB10G23620, OB09G20870, OB08G27900, OB06G18100, OB11G11370, OB05G35410, OB01G43000, OB11G23090, OB02G36990, OB01G23670, OB04G20820, OB11G27800, OB02G17230, OB11G22400, OB01G31670, OB04G32950, OB10G18290, OB01G15700, OB09G12480, OB11G24980, OB08G20240, OB11G25320, OB01G44040, EPlOBRG00000000500,
OB04G34570, OB04G20640, OB12G22230, OB06G27180, OB08G12870, OB05G16000, OB01G24240, OB11G19570, EPlOBRG00000001305, OB07G13380, EPlOBRG00000000125, OB01G29440, OB12G18470, OB04G17230, OB05G34410, EPlOBRG00000000527, OB03G20760, OB01G34580, OB02G10150, OB04G30220, OB07G10060, OB11G20170, OB05G32600, OB10G15330, OB03G10300,
OB05G16150, OB01G37530, OB08G30010, OB11G26190, OB10G27010, OB10G25110, OB11G27530, OB10G20660, OB05G19760, EPlOBRG00000000358, OB04G22870, OB04G16760, OB10G12930, EPlOBRG00000000518, OB06G26690, OB11G17180, OB03G43260, OB04G34460, OB05G10160, OB09G26260, OB03G15450, OB05G19030, EPlOBRG00000000489, OB05G16280, OB11G21390,
OB01G49760, OB08G17330, OB02G22440, OB0067G10070, OB01G31590, OB04G15980, OB06G29120, OB11G26540, OB04G16720, OB02G13360, OB06G28150, OB07G18790, OB03G10020, EPlOBRG00000000491, OB03G29360, OB01G52430, OB05G33050, OB08G25540, OB06G20750, OB01G24250, EPlOBRG00000001145, OB06G27150, OB06G18760, OB01G52360, EPlOBRG00000001974,
OB02G24320, EPlOBRG00000002101, OB05G10770, OB01G33550, OB08G19540, OB08G21550, OB09G24840, EPlOBRG00000000017, OB05G33360, OB06G24740, OB03G14270, OB07G18400, OB11G16170, OB12G25700, EPlOBRG00000000033, OB0053G10050, OB02G16870, EPlOBRG00000001082, OB09G14710, OB01G37290, OB03G34530, OB01G24480, OB04G12590, OB04G14270, OB02G36900,
OB03G32800, OB05G20190, OB08G30900, OB09G10980, OB12G10740, OB01G23990, OB02G18780, EPlOBRG00000000771, OB03G46140, OB06G15110, OB01G27830, OB10G10280, OB06G27310, OB05G10170, OB01G44630, OB10G14700, OB04G14700, OB11G21730, OB03G10540, EPlOBRG00000001274, OB0037G10430, OB11G14930, OB04G16790, OB07G14780, OB01G44900,
OB10G11290, OB11G22670, OB03G43310, OB06G33370, OB02G34300, EPlOBRG00000002126, OB09G12510, OB04G21090, OB11G24030, OB06G26110, EPlOBRG00000001874, OB08G12540, OB02G10350, OB01G51060, OB08G10370, OB05G22180, OB05G15440, OB08G11650, OB11G13110, OB02G25110, EPlOBRG00000001798, OB08G15900, OB01G43580, OB08G10180, EPlOBRG00000000038,
OB08G26640, OB03G37540, OB02G24880, OB11G20050, OB07G27110, OB02G31560, OB09G19870, OB05G23320, OB05G28280, OB12G23810, OB10G15500, OB05G19320, OB12G24280, OB07G18730, OB12G17490, OB01G13400, OB08G20710, OB01G26170, OB08G14720, OB12G15970, OB07G18470, OB0037G10380, OB08G16340, OB10G16250, OB05G11440,
OB11G10490, OB03G26310, OB11G17070, OB03G11810, OB11G11750, OB03G10660, OB07G23440, OB06G24790, OB04G19810, OB12G14410, OB12G18350, OB08G15570, OB04G13160, OB07G13750, OB02G10110, OB0091G10040, OB10G10180, OB01G26010, OB02G28310, OB01G54750, OB08G29470, OB06G13680, OB03G12310, OB06G15120, OB05G24160,
OB05G21390, EPlOBRG00000000945, OB04G10260, OB07G20800, OB06G24570, OB01G42270, OB09G15440, OB10G22670, OB05G27580, OB11G16340, OB03G34100, OB09G13300, OB04G23310, OB04G26710, OB06G11970, OB02G25350, OB05G19170, EPlOBRG00000001157, OB09G12110, OB08G20160, OB12G19400, OB01G48290, OB02G43670, OB12G24730, OB10G19120,
OB06G19760, OB10G20070, OB03G30530, OB02G24180, OB01G16870, OB08G16640, OB08G26230, OB01G27820, OB04G14080, OB04G33790, OB01G23120, OB11G27000, OB09G14540, OB02G19960, OB03G31620, OB03G26840, OB06G26470, OB01G54910, OB11G23770, OB11G11760, OB10G18710, OB12G12170, OB07G15600, EPlOBRG00000000069, EPlOBRG00000000139,
OB06G18080, OB01G22410, OB07G32010, EPlOBRG00000002120, OB06G13830, OB04G23220, OB05G11290, OB06G14860, OB01G14540, OB11G27520, OB11G19640, OB01G34810, OB10G15610, OB12G17710, OB05G17450, OB06G13470, OB11G16180, OB01G52660, OB07G12170, OB06G11190, OB08G10590, OB02G43420, OB03G13140, OB0112G10060, OB06G15990,
OB02G18490, OB10G10220, OB09G12020, OB09G13530, OB05G34660, OB09G11560, OB08G13170, OB02G11280, OB04G10670, OB07G23120, OB11G24210, OB08G12630, OB06G20580, OB08G18860, OB01G41070, OB09G26100, OB11G24190, OB12G17970, OB03G11620, OB12G25030, OB07G20470, OB01G52300, OB01G20190, OB11G26520, OB07G12430,
OB02G37910, OB03G15470, OB08G15290, OB01G38120, OB0147G10030, OB10G17050, OB0104G10010, OB04G24430, OB03G20930, OB02G24900, OB03G13550, OB06G32310, OB04G18370, OB02G41910, OB01G17180, OB01G18220, OB03G32170, OB12G13050, OB06G19240, OB0044G10280, OB08G16140, OB03G34740, OB06G14220, OB12G11750, OB09G20070,
EPlOBRG00000000539, OB06G35840, OB08G11640, OB11G17350, OB02G11030, OB02G27440, OB12G18510, OB10G18720, OB10G26350, OB12G14020, OB07G11650, OB07G25460, OB0055G10050, OB11G18400, OB05G35360, OB01G51460, OB08G10230, OB01G14220, OB05G10610, OB12G19230, EPlOBRG00000002072, OB12G24350, OB05G13810, OB09G18700, EPlOBRG00000001752,
OB07G10340, OB07G11680, OB03G11640, OB03G10310, OB01G39810, OB08G13600, OB07G22730, EPlOBRG00000001461, OB03G13250, OB01G13310, OB01G18370, OB05G34240, OB06G12490, OB08G10930, OB05G27370, OB11G15210, OB02G14000, OB01G24280, OB01G27060, OB11G24360, OB01G10340, OB01G46000, OB02G19590, OB11G25440, OB03G24470,
OB06G12660, OB06G27930, OB06G27470, OB04G11410, OB05G33080, OB12G12760, OB05G14680, OB04G20860, OB09G17330, OB01G51850, EPlOBRG00000000944, OB01G10680, OB03G24760, OB11G12600, OB01G42900, OB03G42690, OB06G25470, OB11G23710, OB04G28740, OB10G11260, OB01G27480, OB01G38640, OB01G27560, OB05G32270, OB06G23650,
OB12G21070, OB09G17080, EPlOBRG00000000571, OB09G17760, OB03G24250, OB12G23460, OB07G27790, OB06G27290, OB11G18010, OB10G16200, OB10G12690, OB01G34220, OB11G27120, OB03G19850, OB06G11460, OB01G42390, OB10G10330, OB12G19640, OB05G17050, OB11G24910, OB02G18840, OB02G31030, OB05G17120, EPlOBRG00000000530, OB10G14660,
OB07G29560, OB05G33940, EPlOBRG00000000493, OB07G20140, OB01G55120, OB08G28620, OB03G36420, OB11G25960, OB03G16820, OB04G31910, OB03G29710, OB09G18890, OB10G16430, OB03G16080, OB05G34180, OB03G29370, EPlOBRG00000000821, OB12G14080, OB11G26830, OB12G23580, OB08G14340, OB02G17180, OB12G20120, OB01G20950, EPlOBRG00000001174,
OB01G39330, OB03G10630, OB03G13310, OB0051G10040, OB08G17480, OB06G10360, OB01G15380, OB06G24470, OB08G22550, OB08G13340, OB04G17110, OB08G19580, OB10G16760, OB01G47980, OB04G11260, OB11G10210, OB02G25450, OB01G37180, OB05G14280, OB05G27470, OB03G48550, OB10G19260, OB04G22780, OB05G35150, OB06G21690,
OB01G21860, OB06G11390, OB01G51690, OB11G27570, OB02G26300, OB06G19530, OB06G30980, OB08G26520, OB08G14600, OB01G44550, OB08G20950, OB06G35530, OB0044G10190, OB11G27660, OB10G13010, OB01G52650, OB12G10060, OB01G14830, OB05G21480, OB0048G10060, OB03G40370, OB06G14190, OB10G12770, OB11G26010, OB05G21260,
OB02G11850, OB10G22130, OB11G23130, OB03G37840, OB01G14980, OB09G18910, OB04G18790, OB07G20300, OB01G22640, OB11G21080, EPlOBRG00000000130, OB03G33600, OB06G11320, OB05G27600, OB03G32960, OB10G16820, EPlOBRG00000000039, OB01G50760, OB03G32710, OB09G11050, OB01G19540, OB01G35970, OB12G15600, OB0044G10060, OB10G10140,
OB03G29820, OB03G31890, OB11G27970, OB01G48280, OB01G51330, OB06G22800, EPlOBRG00000000091, OB04G14470, OB02G21500, OB01G20070, OB10G25120, OB01G49750, OB05G26260, OB04G32260, EPlOBRG00000000563, OB08G18200, OB08G30920, OB01G20510, OB03G12110, OB08G15280, OB04G35650, OB09G24780, OB02G33490, OB01G20110, OB05G21340,
OB11G19430, OB09G13580, OB07G22680, OB11G10800, OB06G22490, OB12G13830, EPlOBRG00000000540, OB03G39780, OB01G27710, OB07G16080, EPlOBRG00000001121, OB11G27380, OB11G25250, OB06G25790, OB10G24130, OB11G21010, OB0334G10010, OB09G15180, OB12G18240, OB04G37950, OB09G26150, OB10G13490, OB01G51450, OB02G12000, OB01G46680,
OB05G28700, OB08G12700, OB12G16920, OB01G16040, OB04G34560, OB07G23550, OB02G27150, OB11G24320, OB06G17390, OB09G18540, OB04G26770, OB09G19840, OB0077G10040, OB03G21390, OB12G14070, OB04G12800, OB04G14530, OB01G20520, OB02G19660, EPlOBRG00000000819, OB05G22330, OB01G21400, OB04G24420, OB04G14670, OB07G29930,
OB04G33690, OB07G32050, EPlOBRG00000000062, OB01G11180, OB03G43810, OB04G31000, OB08G21410, OB03G37400, EPlOBRG00000000725, OB09G26480, OB10G25070, OB06G21580, OB01G52400, OB03G26830, OB09G15210, OB04G20630, OB01G50430, OB03G14900, OB04G12330, OB05G16260, OB04G20110, OB01G24320, OB11G27480, OB05G19240, OB06G15350,
OB09G13040, OB11G20850, OB04G10290, OB04G17460, OB12G20720, OB09G19040, OB03G43250, OB01G20100, OB03G29910, OB06G35030, OB06G15580, OB11G13740, EPlOBRG00000000138, EPlOBRG00000001648, OB01G25950, OB03G11530, OB06G26700, EPlOBRG00000000545, OB06G27880, OB03G14800, OB04G15390, OB05G22800, OB12G22070, OB01G33610, OB11G18560,
OB12G17150, OB05G17690, OB08G26180, OB11G16750, OB02G22120, OB06G15870, OB03G28080, OB02G22150, OB06G20970, OB04G18810, OB02G34290, OB02G40650, OB10G25060, OB08G20280, OB10G17510, OB08G11670, OB04G31780, OB03G48270, OB04G36400, OB01G52090, OB06G18750, OB01G39060, OB11G12200, OB12G17170, OB02G41730,
OB01G33520, OB01G32110, EPlOBRG00000000524, EPlOBRG00000002030, OB05G19580, EPlOBRG00000000104, OB07G10510, OB05G20570, OB01G25990, OB12G19380, OB09G22400, OB11G25450, OB11G19100, OB02G45130, OB01G44340, OB0192G10030, OB03G44350, OB06G22500, OB11G20470, OB08G20150, OB11G10310, EPlOBRG00000000261, OB09G13940, OB01G17390, OB04G11100,
OB08G23040, OB06G14240, OB03G23300, OB01G15260, OB10G21450, OB07G20520, OB03G11000, OB03G16430, OB11G18220, OB10G17520, OB01G18890, OB07G24770, OB05G28040, OB10G17340, OB06G24000, OB09G18710, EPlOBRG00000002109, OB06G34910, OB0100G10010, OB07G27960, OB05G10710, OB11G15030, OB02G28110, OB06G16800, OB10G22760,
OB09G23440, OB05G22650, OB01G11470, OB10G27090, EPlOBRG00000000011, OB11G13980, OB11G24250, OB05G11090, OB10G12910, OB02G37830, OB04G16710, OB02G40590, OB03G32060, OB02G14080, OB10G13310, OB05G14710, EPlOBRG00000000228, OB04G19790, OB11G15170, OB08G18080, OB05G19180, OB02G45030, OB01G49940, OB02G39440, OB04G28060,
EPlOBRG00000000003, OB07G32720, OB06G26190, OB06G21380, OB01G23700, EPlOBRG00000000570, OB11G23860, OB07G10090, OB01G18420, OB12G14650, OB05G31650, OB08G13180, OB02G37530, OB07G13070, OB11G10680, OB12G19780, OB01G20420, OB03G22940, OB04G14890, OB07G10330, OB06G20380, OB02G21340, OB02G27920, OB08G11780, OB10G11760,
OB09G14830, OB04G32380, OB08G21840, OB11G20790, OB08G14230, OB08G29540, OB04G28140, OB03G27330, OB03G44390, OB01G54000, OB08G19840, OB06G14810, OB01G55090, OB11G18330, OB01G19760, EPlOBRG00000000724, OB03G10720, OB10G22750, OB01G33270, OB12G12380, OB01G26090, OB03G16210, OB10G16780, OB05G20510, OB09G10810,
OB01G25530, OB10G23630, OB04G28890, OB05G27520, OB08G11300, OB01G18970, OB0191G10010, OB08G24040, OB12G13580, OB0051G10060, OB06G10870, EPlOBRG00000000642, OB05G21050, OB01G20270, OB04G31660, OB11G14670, OB04G13280, OB07G21760, OB11G12070, OB11G13130, OB01G54390, OB03G41880, OB03G26380, OB10G12410, OB03G37420,
OB12G20350, OB05G15480, OB02G20090, OB12G20580, OB05G22010, OB02G14130, OB04G14880, OB01G11540, OB03G27590, OB09G25120, OB12G26340, OB01G19940, OB10G20320, OB06G18430, OB04G18380, OB0044G10260, OB02G18270, OB08G24640, OB12G18270, OB01G48670, OB02G20340, OB10G25660, OB07G31830, OB08G16060, OB0080G10020,
OB08G24830, OB11G27790, OB09G19560, OB08G22460, OB06G30660, OB08G24820, OB11G20160, OB08G19950, OB01G42670, OB03G22190, OB03G21400, OB11G10660, OB11G19050, OB02G41740, OB01G36360, OB09G26200, EPlOBRG00000002078, OB09G14480, OB04G34040, OB02G39320, OB01G30890, OB06G20400, OB06G27200, OB01G32090, OB08G29670,
OB01G29270, OB12G26310, OB07G14900, OB05G18210, OB04G18160, OB04G28150, OB04G10340, OB02G34970, OB12G20220, OB04G22380, OB09G23160, OB02G21030, OB04G31900, OB07G22660, OB03G36980, OB01G28840, EPlOBRG00000000142, RBCS, OB04G21040, OB11G19930, EPlOBRG00000001263, OB02G24750, OB05G34590, OB10G23920, OB11G26130,
OB06G15500, OB10G13840, OB02G13210, OB0097G10110, OB03G11710, OB04G29170, OB09G17530, OB05G16100, OB03G21410, OB03G19390, OB08G22560, OB06G34100, OB02G35890, OB11G15580, OB07G28150, OB04G31880, OB12G13440, OB02G34790, OB01G16530, OB05G18630, OB06G35200, OB12G16060, OB12G10830, OB05G31530, EPlOBRG00000000135,
OB12G23400, OB10G24510, OB12G19710, OB07G11600, OB12G18760, OB07G11910, OB11G24680, OB02G28300, OB08G15260, OB04G24440, OB04G19840, OB0048G10020, OB09G20400, OB06G35400, OB04G32490, OB10G11640, OB03G38210, EPlOBRG00000001877, OB11G24640, OB08G17100, OB11G12960, OB07G21820, OB05G34780, EPlOBRG00000001283, OB05G34490,
OB05G15550, OB08G10690, OB03G33870, OB0067G10040, OB10G15110, OB03G19180, OB05G11450, OB07G29130, OB04G19010, OB03G29510, OB06G21000, OB04G18470, OB01G33480, OB01G45610, OB01G46620, OB04G29230, OB06G23380, OB11G13230, OB11G13410, OB05G21370, OB02G15360, OB11G22950, OB04G17530, EPlOBRG00000001475, OB04G13470,
OB04G13580, OB04G18390, OB10G24180, OB03G11010, OB01G53970, EPlOBRG00000000856, OB10G16080, OB01G16540, OB02G37840, EPlOBRG00000000141, OB03G14340, OB03G21470, OB12G20470, OB01G51310, OB03G36080, OB09G17040, OB11G20820, OB03G26180, OB02G26970, OB06G31870, OB12G22190, OB04G21150, OB10G26790, OB01G12610, OB02G28820,
OB10G25080, OB08G26330, OB10G24170, OB01G14370, OB02G31820, OB08G25780, OB09G19920, OB05G19280, OB06G10740, OB06G35430, EPlOBRG00000000974, OB10G17720, OB03G35050, OB01G27700, OB06G10330, EPlOBRG00000002100, OB02G39790, OB02G29790, OB06G35650, OB04G11910, OB01G31820, OB01G21830, OB07G31740, OB12G25640, OB11G10330,
OB08G13690, OB04G37910, OB11G13500, OB07G22980, OB10G10050, EPlOBRG00000000074, OB01G27640, OB08G12600, OB09G14140, OB06G21020, OB04G33270, OB05G27480, OB06G22350, OB03G29240, OB08G21770, OB08G18150, OB04G18570, OB08G27450, OB11G13180, OB11G21230, OB10G20290, OB02G29480, OB03G33850, OB06G35270, OB02G37900,
OB06G18730, OB09G19710, OB12G11760, OB03G40020, OB08G17710, OB11G17110, OB01G13720, OB06G10170, OB07G23850, OB02G30680, OB01G41360, OB10G15180, OB10G16020, OB07G17040, OB01G35960, OB10G16310, OB10G17450, OB03G28090, OB02G13400, OB07G13120, OB03G10350, OB03G36840, EPlOBRG00000000234, OB03G46750, OB05G20920,
OB01G17900, OB01G52930, OB08G16830, OB05G28750, OB02G32240, OB02G36430, OB0214G10010, EPlOBRG00000000404, OB01G47570, OB06G17520, OB05G17820, OB07G22870, OB01G12020, OB01G51570, OB03G14250, OB05G31970, OB08G30930, OB01G12820, EPlOBRG00000000513, OB02G35180, OB05G12660, OB06G16220, OB06G12840, OB0071G10140, EPlOBRG00000000517,
OB05G10290, OB11G28030, OB04G14360, OB05G13200, OB01G11690, OB10G14780, OB0037G10170, OB01G50000, OB07G32420, OB01G36420, OB07G32130, OB09G24790, OB04G26400, OB06G25450, OB01G53580, OB10G11820, OB04G19830
